UMP biosynthesis via de novo pathway in Hemiprocne comata

Class: Pyrimidine metabolism. Proteins placed by automatic annotation (unreviewed entries).

Sub-pathway: orotate from (S)-dihydroorotate (quinone route)
Step 1 of 1: dihydroorotate dehydrogenase (quinone) (EC 1.3.5.2). Genes: Dhodh (HEMCOM_R14107, A0A7K9D2B5)
  (S)-dihydroorotate + a quinone = orotate + a quinol [RHEA:30187]

Sub-pathway: UMP from orotate
Step 2 of 2: orotidine-5'-phosphate decarboxylase (EC 4.1.1.23); orotate phosphoribosyltransferase (EC 2.4.2.10). Genes: Umps (HEMCOM_R12705, A0A7K9DP93)
  orotidine 5'-phosphate + H(+) = UMP + CO2 [RHEA:11596]
  orotidine 5'-phosphate + diphosphate = orotate + 5-phospho-alpha-D-ribose 1-diphosphate [RHEA:10380]
